Redox homeostasis > thiol-based redox regulation > thioredoxin activities > X-type thioredoxin
Anthoceros agrestis, MapMan bin assignment (PLAZA 5.0)

Identifier: 10.4.3.4
Parent bin: Redox homeostasis > thiol-based redox regulation > thioredoxin activities

Genes assigned to this bin (1):
- AagrBONN_evm.TU.Sc2ySwM_117.4096
